long-chain fatty acid activation

Organism: Cannabis sativa Purple Kush
Source: Csativa_pkCyc enzyme list, placed on PMN pathways by enzyme name (computationally predicted pathway/genome database)

Steps:
1. a long-chain fatty acid + coenzyme A + ATP => a long-chain fatty acyl-CoA + diphosphate + AMP (EC 6.2.1.3; RXN-7904)
   enzyme: Very long-chain acyl-CoA synthetase, encoded by PK01200.1, PK23156.1, PK26235.1, PK02970.1, PK15929.1, PK18209.1, PK01036.1, PK03353.1, PK26762.1, PK22758.1, PK25054.1, PK14777.1, PK19165.1, PK21145.1, PK23195.1, PK28333.1

Genes (16): PK01200.1, PK23156.1, PK26235.1, PK02970.1, PK15929.1, PK18209.1, PK01036.1, PK03353.1, PK26762.1, PK22758.1, PK25054.1, PK14777.1, PK19165.1, PK21145.1, PK23195.1, PK28333.1

Identifier: PWY-5143
Synonyms: long-chain acyl-CoA synthetase pathway
Pathway class: Metabolite Activation; Fatty Acid and Lipid Biosynthesis
Evidence in the reference record: experimental

Summary (from the reference record of this pathway):
Acyl-CoA synthetases (ACS) are important in intracellular movements of fatty acids. Intracellular membranes are generally barriers of acyl-CoAs, thus fatty acid transport involves the generation of free fatty acids and subsequent activation to acyl-CoAs after crossing the membrane. Acyl-CoAs are substrates for the biosynthesis of seed storage lipids, membrane lipids, wax, cutin and suberin. In plant cells, ACS activity has been detected in plastids, oil bodies, peroxisomes, mitochondria, and the ER. The Arabidopsis genome has nine functional genes encoding acyl-CoA synthetase[PMID 12177484]. Genetic and biochemical evidence have sorted physiological roles for some of them. The plastidial LACS9 contributes to the activation of de novo synthesized fatty acids during their exporting from the chloroplast[PMID 12177483]. LACS6 and LACS7 are peroxisome-localized and are involved in fatty acids beta-oxidation (fatty acid β-oxidation II (peroxisome)) in the peroxisome[PMID 12366803]. LACS2 is required for cutin biosynthesis (cutin biosynthesis). LACS2 was shown to activate the cutin monomer 16-hydroxypalmitate[PMID 14973169]. The resulted 16-hydroxypalmitoyl-CoA is a substrate for the second hydroxylation to yield another cutin monomer 10,16-dihydroxypalmitate.
